Biotin biosynthesis in Thermovirga lienii DSM 17291

Class: Cofactor biosynthesis. Proteins placed by automatic annotation (unreviewed entries).

Member: 8-amino-7-oxononanoate synthase (EC 2.3.1.47). Genes: Tlie_1338 (G7V6F4)
  6-carboxyhexanoyl-[ACP] + L-alanine + H(+) = (8S)-8-amino-7-oxononanoate + holo-[ACP] + CO2 [RHEA:42288]
